Organism: Colletotrichum graminicola M1.001. Proteins placed by automatic annotation (unreviewed entries).

Member: thymidylate synthase (EC 2.1.1.45). Genes: GLRG_09860 (E3QV26)
  dUMP + (6R)-5,10-methylene-5,6,7,8-tetrahydrofolate = 7,8-dihydrofolate + dTMP [RHEA:12104]

Pathway: dTTP biosynthesis (pyrimidine metabolism) in Colletotrichum graminicola M1.001.
